# Fructose and mannose metabolism - Streptomyces venezuelae
KEGG pathway sve00051
Organism: Streptomyces venezuelae (Prokaryotes > Bacteria > Actinomycetota > Streptomyces)
Derived from the reference map by orthology, which does not show that the pathway is active here.
Class: Metabolism > Carbohydrate metabolism

## GDP-Man biosynthesis, Fru-6P => GDP-Man (module M01000, complete in this genome)
1. D-Fructose 6-phosphate <=> D-Mannose 6-phosphate. D-Mannose 6-phosphate <=> D-Fructose 6-phosphate (R00772, EC 5.3.1.8). Catalysed by mannose-6-phosphate isomerase: SVEN_2768, SVEN_6893.
2. D-Mannose 6-phosphate <=> D-Mannose 1-phosphate (R01818, EC 5.4.2.8). Catalysed by phosphomannomutase: SVEN_2771, SVEN_4585; mannose-1-phosphate guanylyltransferase / phosphomannomutase: SVEN_0972.
3. D-Mannose 1-phosphate => GDP-mannose. GTP + D-Mannose 1-phosphate <=> Diphosphate + GDP-mannose (R00885, EC 2.7.7.13). Catalysed by mannose-1-phosphate guanylyltransferase: SVEN_2781; mannose-1-phosphate guanylyltransferase / phosphomannomutase: SVEN_0972.

## Further reactions
* D-Fructose => D-Fructose 6-phosphate. ATP + D-Fructose <=> ADP + D-Fructose 6-phosphate (R00760, EC 2.7.1.4). Catalysed by fructokinase: SVEN_0258.
* D-Fructose 6-phosphate => D-Fructose 1,6-bisphosphate. ATP + D-Fructose 6-phosphate <=> ADP + D-Fructose 1,6-bisphosphate (R00756, EC 2.7.1.11). Catalysed by ATP-dependent phosphofructokinase / diphosphate-dependent phosphofructokinase: SVEN_0823, SVEN_5078.
* D-Fructose 1,6-bisphosphate => D-Fructose 6-phosphate. D-Fructose 1,6-bisphosphate + H2O <=> D-Fructose 6-phosphate + Orthophosphate (R00762, EC 3.1.3.11). Catalysed by fructose-1,6-bisphosphatase II: SVEN_4716.
* D-Fructose 6-phosphate <=> D-Fructose 1,6-bisphosphate. Diphosphate + D-Fructose 6-phosphate <=> Orthophosphate + D-Fructose 1,6-bisphosphate (R00764, EC 2.7.1.90). Catalysed by ATP-dependent phosphofructokinase / diphosphate-dependent phosphofructokinase: SVEN_0823, SVEN_5078.
* D-Fructose 1,6-bisphosphate <=> D-Glyceraldehyde 3-phosphate. D-Fructose 1,6-bisphosphate <=> Glycerone phosphate + D-Glyceraldehyde 3-phosphate (R01068, EC 4.1.2.13). Catalysed by fructose-bisphosphate aldolase, class II: SVEN_3414, SVEN_7329.
* D-Glyceraldehyde 3-phosphate <=> Glycerone phosphate (R01015, EC 5.3.1.1). Catalysed by triosephosphate isomerase (TIM): SVEN_1574.
* D-Fructose 1-phosphate <=> Glycerone phosphate + D-Glyceraldehyde (R02568, EC 4.1.2.13). Catalysed by fructose-bisphosphate aldolase, class II: SVEN_3414, SVEN_7329.
* D-Fructose 1-phosphate => D-Fructose 1,6-bisphosphate. ATP + D-Fructose 1-phosphate <=> ADP + D-Fructose 1,6-bisphosphate (R13203, EC 2.7.1.56). Catalysed by 1-phosphofructokinase: SVEN_3053.
* D-Fructose => D-Fructose 1-phosphate. Protein N(pi)-phospho-L-histidine + D-Fructose <=> Protein histidine + D-Fructose 1-phosphate (R03232, EC 2.7.1.202). Catalysed by fructose PTS system EIIBC or EIIC component: SVEN_3052.
* GDP-mannose => GDP-D-mannuronate. GDP-mannose + H2O + 2 NAD+ <=> GDP-D-mannuronate + 2 NADH + 2 H+ (R00880, EC 1.1.1.132). Catalysed by GDP-mannose 6-dehydrogenase: SVEN_7199.
* 1,4-beta-D-Mannan => D-Mannose. 1,4-beta-D-Mannan + (n-1) H2O <=> n D-Mannose (R01332, EC 3.2.1.78). Catalysed by mannan endo-1,4-beta-mannosidase: SVEN_0109; mannan endo-1,4-beta-mannosidase: SVEN_6902.
* L-Rhamnose <=> L-Rhamnulose (R02437, EC 5.3.1.14). Catalysed by L-rhamnose isomerase / sugar isomerase: SVEN_6655.
* L-Rhamnulose => L-Rhamnulose 1-phosphate. ATP + L-Rhamnulose <=> ADP + L-Rhamnulose 1-phosphate (R03014, EC 2.7.1.5). Catalysed by rhamnulokinase: SVEN_6652.
* alpha-D-Glucose <=> D-Fructose (R00878, EC 5.3.1.5). Catalysed by xylose isomerase: SVEN_6658.
* D-Allose 6-phosphate <=> D-Allulose 6-phosphate (R09030, EC 5.3.1.6). Catalysed by ribose 5-phosphate isomerase B: SVEN_2410.
* L-Fucose => L-Fucono-1,5-lactone. L-Fucose + NAD+ <=> L-Fucono-1,5-lactone + NADH + H+ (R08926, EC 1.1.1.122). Catalysed by D-threo-aldose 1-dehydrogenase: SVEN_0070.
* L-Fucono-1,5-lactone => L-Fuconate. L-Fucono-1,5-lactone + H2O <=> L-Fuconate (R10689, EC 3.1.1.120). Catalysed by L-fucono-1,5-lactonase: SVEN_0068.
* L-Fuconate => 2-Dehydro-3-deoxy-L-fuconate. L-Fuconate <=> 2-Dehydro-3-deoxy-L-fuconate + H2O (R03688, EC 4.2.1.68). Catalysed by L-fuconate dehydratase: SVEN_0072.
* D-Mannitol 1-phosphate <=> Mannitol. D-Mannitol 1-phosphate + H2O <=> Mannitol + Orthophosphate (R02167, EC 3.1.3.22). Catalysed by mannitol-1-/sugar-/sorbitol-6-phosphatase: SVEN_2056, SVEN_4251.

## Other genes on the map
* SVEN_6894: Endo-1,4-beta-xylanase
* SVEN_6905: Endo-1,4-beta-xylanase

## Modules complete in this genome
* GDP-Man biosynthesis, Fru-6P => GDP-Man (M01000)
